Organism: Mycolicibacterium insubricum. Proteins placed by automatic annotation (unreviewed entries).

Sub-pathway: (S)-tetrahydrodipicolinate from L-aspartate
Step 1 of 4: aspartate kinase (EC 2.7.2.4). Genes: BST26_21330 (A0A1X0CLV7)
  L-aspartate + ATP = 4-phospho-L-aspartate + ADP [RHEA:23776]
Step 2 of 4: aspartate-semialdehyde dehydrogenase (EC 1.2.1.11). Genes: asd (BST26_21335, A0A1X0CM03)
  L-aspartate 4-semialdehyde + phosphate + NADP(+) = 4-phospho-L-aspartate + NADPH + H(+) [RHEA:24284]
Step 3 of 4: 4-hydroxy-tetrahydrodipicolinate synthase (EC 4.3.3.7). Genes: dapA (BST26_04665, A0A1X0DJG7)
  L-aspartate 4-semialdehyde + pyruvate = (2S,4S)-4-hydroxy-2,3,4,5-tetrahydrodipicolinate + H2O + H(+) [RHEA:34171]
Step 4 of 4: 4-hydroxy-tetrahydrodipicolinate reductase (EC 1.17.1.8). Genes: dapB (BST26_04600, A0A1X0DJF6)
  (S)-2,3,4,5-tetrahydrodipicolinate + NADP(+) + H2O = (2S,4S)-4-hydroxy-2,3,4,5-tetrahydrodipicolinate + NADPH + H(+) [RHEA:35331]
  (S)-2,3,4,5-tetrahydrodipicolinate + NAD(+) + H2O = (2S,4S)-4-hydroxy-2,3,4,5-tetrahydrodipicolinate + NADH + H(+) [RHEA:35323]

Sub-pathway: LL-2,6-diaminopimelate from (S)-tetrahydrodipicolinate (succinylase route)
Step 1 of 3: 2,3,4,5-tetrahydropyridine-2,6-dicarboxylate N-succinyltransferase (EC 2.3.1.117). Genes: dapD (BST26_02190, A0A1X0DP20)
  (S)-2,3,4,5-tetrahydrodipicolinate + succinyl-CoA + H2O = (S)-2-succinylamino-6-oxoheptanedioate + CoA [RHEA:17325]

Sub-pathway: DL-2,6-diaminopimelate from LL-2,6-diaminopimelate
Step 1 of 1: diaminopimelate epimerase (EC 5.1.1.7). Genes: dapF (BST26_04815, A0A1X0DJL3)
  (2S,6S)-2,6-diaminopimelate = meso-2,6-diaminopimelate [RHEA:15393]

Sub-pathway: L-lysine from DL-2,6-diaminopimelate
Step 1 of 1: diaminopimelate decarboxylase (EC 4.1.1.20). Genes: lysA (BST26_01755, A0A1X0DME0)
  meso-2,6-diaminopimelate + H(+) = L-lysine + CO2 [RHEA:15101]

Pathway: L-lysine biosynthesis via DAP pathway (amino-acid biosynthesis) in Mycolicibacterium insubricum.
